A KEGG organism pathway
Organism: Colius striatus (speckled mousebird) (Eukaryotes > Animals > Birds > other Telluraves)
The steps and any description are KEGG's general ones. This genome's genes are matched to them by orthology.

Reaction sequence 1 (genes listed for only part of it)
1. Cholesterol => 7alpha-Hydroxycholesterol. Cholesterol + Oxygen + [Reduced NADPH---hemoprotein reductase] <=> 7alpha-Hydroxycholesterol + [Oxidized NADPH---hemoprotein reductase] + H2O (R01463, EC 1.14.14.23). Catalysed by cholesterol 7alpha-monooxygenase: 104554703.
2. 7alpha-Hydroxycholesterol => 7alpha-Hydroxycholest-4-en-3-one. 7alpha-Hydroxycholesterol + NAD+ <=> 7alpha-Hydroxycholest-4-en-3-one + NADH + H+ (R04263, EC 1.1.1.181). Catalysed by cholest-5-ene-3beta,7alpha-diol 3beta-dehydrogenase: 104559905.
3. 7alpha-Hydroxycholest-4-en-3-one => 4-Cholesten-7alpha,12alpha-diol-3-one. 7alpha-Hydroxycholest-4-en-3-one + [Reduced NADPH---hemoprotein reductase] + Oxygen <=> 4-Cholesten-7alpha,12alpha-diol-3-one + [Oxidized NADPH---hemoprotein reductase] + H2O (R04826, EC 1.14.14.139). Catalysed by sterol 12-alpha-hydroxylase: 104557140.
4. 4-Cholesten-7alpha,12alpha-diol-3-one => 7alpha,12alpha-Dihydroxy-5beta-cholestan-3-one. 7alpha,12alpha-Dihydroxy-5beta-cholestan-3-one + NADP+ <=> 4-Cholesten-7alpha,12alpha-diol-3-one + NADPH + H+ (R04823, EC 1.3.1.3). Catalysed by 3-oxo-5-beta-steroid 4-dehydrogenase: AKR1D1 (104557165).
5. 7alpha,12alpha-Dihydroxy-5beta-cholestan-3-one => 3alpha,7alpha,12alpha-Trihydroxy-5beta-cholestane. Reaction R04824 or R04825. No gene is listed for this step.
6. 3alpha,7alpha,12alpha-Trihydroxy-5beta-cholestane => 3alpha,7alpha,12alpha,26-Tetrahydroxy-5beta-cholestane. 3alpha,7alpha,12alpha-Trihydroxy-5beta-cholestane + Oxygen + 2 H+ + 2 Reduced adrenal ferredoxin <=> 3alpha,7alpha,12alpha,26-Tetrahydroxy-5beta-cholestane + H2O + 2 Oxidized adrenal ferredoxin (R04807, EC 1.14.15.15). Catalysed by cholestanetriol 26-monooxygenase: 104560122.
7. 3alpha,7alpha,12alpha,26-Tetrahydroxy-5beta-cholestane <=> 3alpha,7alpha,12alpha-Trihydroxy-5beta-cholestan-26-al (R08759, EC 1.14.15.15). Catalysed by cholestanetriol 26-monooxygenase: 104560122.
8. 3alpha,7alpha,12alpha-Trihydroxy-5beta-cholestan-26-al => 3alpha,7alpha,12alpha-Trihydroxy-5beta-cholestanoate. 3alpha,7alpha,12alpha-Trihydroxy-5beta-cholestan-26-al + Oxygen + 2 H+ + 2 Reduced adrenal ferredoxin <=> 3alpha,7alpha,12alpha-Trihydroxy-5beta-cholestanoate + H2O + 2 Oxidized adrenal ferredoxin (R08761, EC 1.14.15.15). Catalysed by cholestanetriol 26-monooxygenase: 104560122.
9. 3alpha,7alpha,12alpha-Trihydroxy-5beta-cholestanoate => (25R)-3alpha,7alpha,12alpha-Trihydroxy-5beta-cholestan-26-oyl-CoA. Reaction R08733. No gene is listed for this step.
10. (25R)-3alpha,7alpha,12alpha-Trihydroxy-5beta-cholestan-26-oyl-CoA <=> (25S)-3alpha,7alpha,12alpha-Trihydroxy-5beta-cholestan-26-oyl-CoA (R08734, EC 5.1.99.4). Catalysed by alpha-methylacyl-CoA racemase: AMACR (104562448).
11. (25S)-3alpha,7alpha,12alpha-Trihydroxy-5beta-cholestan-26-oyl-CoA => (24E)-3alpha,7alpha,12alpha-Trihydroxy-5beta-cholest-24-enoyl-CoA. (25S)-3alpha,7alpha,12alpha-Trihydroxy-5beta-cholestan-26-oyl-CoA + Acceptor <=> (24E)-3alpha,7alpha,12alpha-Trihydroxy-5beta-cholest-24-enoyl-CoA + Reduced acceptor (R08735, EC 1.17.99.3). Catalysed by 3alpha,7alpha,12alpha-trihydroxy-5beta-cholestanoyl-CoA 24-hydroxylase: ACOX2 (104549918).
12. (24E)-3alpha,7alpha,12alpha-Trihydroxy-5beta-cholest-24-enoyl-CoA => (24R,25R)-3alpha,7alpha,12alpha,24-Tetrahydroxy-5beta-cholestanoyl-CoA. (24R,25R)-3alpha,7alpha,12alpha,24-Tetrahydroxy-5beta-cholestanoyl-CoA <=> (24E)-3alpha,7alpha,12alpha-Trihydroxy-5beta-cholest-24-enoyl-CoA + H2O (R04813, EC 4.2.1.107). Catalysed by (3R)-3-hydroxyacyl-CoA dehydrogenase / 3a,7a,12a-trihydroxy-5b-cholest-24-enoyl-CoA hydratase / enoyl-CoA hydratase 2: HSD17B4 (104557391).
13. (24R,25R)-3alpha,7alpha,12alpha,24-Tetrahydroxy-5beta-cholestanoyl-CoA => 3alpha,7alpha,12alpha-Trihydroxy-5beta-24-oxocholestanoyl-CoA. (24R,25R)-3alpha,7alpha,12alpha,24-Tetrahydroxy-5beta-cholestanoyl-CoA + NAD+ <=> 3alpha,7alpha,12alpha-Trihydroxy-5beta-24-oxocholestanoyl-CoA + NADH + H+ (R04812, EC 1.1.1.-). Catalysed by (3R)-3-hydroxyacyl-CoA dehydrogenase / 3a,7a,12a-trihydroxy-5b-cholest-24-enoyl-CoA hydratase / enoyl-CoA hydratase 2: HSD17B4.
14. 3alpha,7alpha,12alpha-Trihydroxy-5beta-24-oxocholestanoyl-CoA => Choloyl-CoA. Reaction R03719. No gene is listed for this step.
15. Choloyl-CoA => Cholic acid. Choloyl-CoA + H2O <=> Cholic acid + CoA (R07296, EC 3.1.2.27). Catalysed by acyl-CoA thioesterase 8: ACOT8 (104561154).
16. From the product of step 2: 7alpha-Hydroxycholest-4-en-3-one => 7alpha-Hydroxy-5beta-cholestan-3-one. 7alpha-Hydroxy-5beta-cholestan-3-one + NADP+ <=> 7alpha-Hydroxycholest-4-en-3-one + NADPH + H+ (R04817, EC 1.3.1.3). Catalysed by 3-oxo-5-beta-steroid 4-dehydrogenase: AKR1D1.
17. 7alpha-Hydroxy-5beta-cholestan-3-one => 3alpha,7alpha-Dihydroxy-5beta-cholestane. Reaction R04818 or R04819. No gene is listed for this step.
18. 3alpha,7alpha-Dihydroxy-5beta-cholestane => 3alpha,7alpha,26-Trihydroxy-5beta-cholestane. 3alpha,7alpha-Dihydroxy-5beta-cholestane + Oxygen + 2 H+ + 2 Reduced adrenal ferredoxin <=> 3alpha,7alpha,26-Trihydroxy-5beta-cholestane + H2O + 2 Oxidized adrenal ferredoxin (R04806, EC 1.14.15.15). Catalysed by cholestanetriol 26-monooxygenase: 104560122.
19. 3alpha,7alpha,26-Trihydroxy-5beta-cholestane <=> 3alpha,7alpha-Dihydroxy-5beta-cholestan-26-al (R08758, EC 1.14.15.15). Catalysed by cholestanetriol 26-monooxygenase: 104560122.
20. 3alpha,7alpha-Dihydroxy-5beta-cholestan-26-al => 3alpha,7alpha-Dihydroxy-5beta-cholestanate. 3alpha,7alpha-Dihydroxy-5beta-cholestan-26-al + Oxygen + 2 H+ + 2 Reduced adrenal ferredoxin <=> 3alpha,7alpha-Dihydroxy-5beta-cholestanate + H2O + 2 Oxidized adrenal ferredoxin (R08760, EC 1.14.15.15). Catalysed by cholestanetriol 26-monooxygenase: 104560122.
21. 3alpha,7alpha-Dihydroxy-5beta-cholestanate => (25R)-3alpha,7alpha-Dihydroxy-5beta-cholestanoyl-CoA. Reaction R08738. No gene is listed for this step.
22. (25R)-3alpha,7alpha-Dihydroxy-5beta-cholestanoyl-CoA <=> (25S)-3alpha,7alpha-Dihydroxy-5beta-cholestanoyl-CoA (R08739, EC 5.1.99.4). Catalysed by alpha-methylacyl-CoA racemase: AMACR.
23. (25S)-3alpha,7alpha-Dihydroxy-5beta-cholestanoyl-CoA => (24E)-3alpha,7alpha-Dihydroxy-5beta-cholest-24-enoyl-CoA. (25S)-3alpha,7alpha-Dihydroxy-5beta-cholestanoyl-CoA + Acceptor <=> (24E)-3alpha,7alpha-Dihydroxy-5beta-cholest-24-enoyl-CoA + Reduced acceptor (R08740, EC 1.17.99.3). Catalysed by 3alpha,7alpha,12alpha-trihydroxy-5beta-cholestanoyl-CoA 24-hydroxylase: ACOX2.
24. (24E)-3alpha,7alpha-Dihydroxy-5beta-cholest-24-enoyl-CoA => (24R,25R)-3alpha,7alpha,24-Trihydroxy-5beta-cholestanoyl-CoA. (24E)-3alpha,7alpha-Dihydroxy-5beta-cholest-24-enoyl-CoA + H2O <=> (24R,25R)-3alpha,7alpha,24-Trihydroxy-5beta-cholestanoyl-CoA (R04809, EC 4.2.1.107). Catalysed by (3R)-3-hydroxyacyl-CoA dehydrogenase / 3a,7a,12a-trihydroxy-5b-cholest-24-enoyl-CoA hydratase / enoyl-CoA hydratase 2: HSD17B4.
25. (24R,25R)-3alpha,7alpha,24-Trihydroxy-5beta-cholestanoyl-CoA => 3alpha,7alpha-Dihydroxy-5beta-24-oxocholestanoyl-CoA. (24R,25R)-3alpha,7alpha,24-Trihydroxy-5beta-cholestanoyl-CoA + NAD+ <=> 3alpha,7alpha-Dihydroxy-5beta-24-oxocholestanoyl-CoA + NADH + H+ (R04810, EC 1.1.1.-). Catalysed by (3R)-3-hydroxyacyl-CoA dehydrogenase / 3a,7a,12a-trihydroxy-5b-cholest-24-enoyl-CoA hydratase / enoyl-CoA hydratase 2: HSD17B4.
26. 3alpha,7alpha-Dihydroxy-5beta-24-oxocholestanoyl-CoA => Chenodeoxycholoyl-CoA. Reaction R04811. No gene is listed for this step.
27. Chenodeoxycholoyl-CoA => Chenodeoxycholate. Chenodeoxycholate + CoA <=> Chenodeoxycholoyl-CoA + H2O (R03974, EC 3.1.2.27). Catalysed by acyl-CoA thioesterase 8: ACOT8.

Further reactions
- Cerebrosterol => (24S)-Cholest-5-ene-3beta,7alpha,24-triol. Cerebrosterol + [Reduced NADPH---hemoprotein reductase] + Oxygen <=> (24S)-Cholest-5-ene-3beta,7alpha,24-triol + [Oxidized NADPH---hemoprotein reductase] + H2O (R07208, EC 1.14.14.26). Catalysed by 24-hydroxycholesterol 7alpha-hydroxylase: 104553876.
- (24S)-Cholest-5-ene-3beta,7alpha,24-triol => 7alpha,24-Dihydroxy-4-cholesten-3-one. (24S)-Cholest-5-ene-3beta,7alpha,24-triol + NAD+ <=> 7alpha,24-Dihydroxy-4-cholesten-3-one + NADH + H+ (R08721, EC 1.1.1.181). Catalysed by cholest-5-ene-3beta,7alpha-diol 3beta-dehydrogenase: 104559905.
- Cholesterol => 25-Hydroxycholesterol. Cholesterol + Reduced acceptor + Oxygen <=> 25-Hydroxycholesterol + Acceptor + H2O (R07218, EC 1.14.99.38). Catalysed by cholesterol 25-hydroxylase: CH25H (104551326).
- 25-Hydroxycholesterol => Cholest-5-ene-3beta,7alpha,25-triol. 25-Hydroxycholesterol + [Reduced NADPH---hemoprotein reductase] + Oxygen <=> Cholest-5-ene-3beta,7alpha,25-triol + [Oxidized NADPH---hemoprotein reductase] + H2O (R07209, EC 1.14.14.29). Catalysed by 25/26-hydroxycholesterol 7alpha-hydroxylase: 104551236.
- Cholest-5-ene-3beta,7alpha,25-triol => 7alpha,25-Dihydroxy-4-cholesten-3-one. Cholest-5-ene-3beta,7alpha,25-triol + NAD+ <=> 7alpha,25-Dihydroxy-4-cholesten-3-one + NADH + H+ (R08723, EC 1.1.1.181). Catalysed by cholest-5-ene-3beta,7alpha-diol 3beta-dehydrogenase: 104559905.
- Cholesterol => Cholest-5-ene-3beta,26-diol. Cholesterol + Oxygen + 2 H+ + 2 Reduced adrenal ferredoxin <=> Cholest-5-ene-3beta,26-diol + H2O + 2 Oxidized adrenal ferredoxin (R08505, EC 1.14.15.15). Catalysed by cholestanetriol 26-monooxygenase: 104560122.
- Cholest-5-ene-3beta,26-diol => 7alpha,27-Dihydroxycholesterol. Cholest-5-ene-3beta,26-diol + [Reduced NADPH---hemoprotein reductase] + Oxygen <=> 7alpha,27-Dihydroxycholesterol + [Oxidized NADPH---hemoprotein reductase] + H2O (R07372, EC 1.14.14.23, 1.14.14.29). Catalysed by cholesterol 7alpha-monooxygenase: 104554703; 25/26-hydroxycholesterol 7alpha-hydroxylase: 104551236.
- 7alpha,27-Dihydroxycholesterol => 7alpha,26-Dihydroxy-4-cholesten-3-one. 7alpha,27-Dihydroxycholesterol + NAD+ <=> 7alpha,26-Dihydroxy-4-cholesten-3-one + NADH + H+ (R08724, EC 1.1.1.181). Catalysed by cholest-5-ene-3beta,7alpha-diol 3beta-dehydrogenase: 104559905.
- 3beta-Hydroxy-5-cholestenoate => 3beta,7alpha-Dihydroxy-5-cholestenoate. 3beta-Hydroxy-5-cholestenoate + Oxygen + NADPH + H+ <=> 3beta,7alpha-Dihydroxy-5-cholestenoate + NADP+ + H2O (R08727, EC 1.14.14.29). Catalysed by 25/26-hydroxycholesterol 7alpha-hydroxylase: 104551236.
- 3beta,7alpha-Dihydroxy-5-cholestenoate => 7alpha-Hydroxy-3-oxo-4-cholestenoate. 3beta,7alpha-Dihydroxy-5-cholestenoate + NAD+ <=> 7alpha-Hydroxy-3-oxo-4-cholestenoate + NADH + H+ (R08728, EC 1.1.1.181). Catalysed by cholest-5-ene-3beta,7alpha-diol 3beta-dehydrogenase: 104559905.
- 3alpha,7alpha-Dihydroxy-5beta-cholestane => 3alpha,7alpha,12alpha-Trihydroxy-5beta-cholestane. 3alpha,7alpha-Dihydroxy-5beta-cholestane + [Reduced NADPH---hemoprotein reductase] + Oxygen <=> 3alpha,7alpha,12alpha-Trihydroxy-5beta-cholestane + [Oxidized NADPH---hemoprotein reductase] + H2O (R07204, EC 1.14.14.139). Catalysed by sterol 12-alpha-hydroxylase: 104557140.

Name of this pathway: Primary bile acid biosynthesis - Colius striatus (speckled mousebird)
KEGG pathway csti00120
Class: Metabolism > Lipid metabolism
